Target: Ckmt1
Organism: Rattus norvegicus (translated from human by orthology)
Evidence: text mining, prediction, high-throughput screens or automatic expansion of pathway diagrams; not curated as such by hand
Identifier: Q5BJT9

Text-mined or predicted regulation:
Transcription factors without a cited paper, each regulates transcription of Ckmt1: Ep300 [ENCODE-distal]; Foxp1 [PAZAR, DoRothEA confidence D]